Organism: Capsella grandiflora
Source: PlantRegMap
Method: promoter motif matches that lie in conserved elements or pass the FunTFBS conservation filter

Targets with a functional binding site (FunTFBS) (7):
Cagra.1317s0061, Cagra.6594s0026, Cagra.1372s0030, Cagra.1562s0027, Cagra.6170s0008, Cagra.0448s0041, Cagra.2117s0033

Targets with a motif in a conserved element (46):
Cagra.0003s0026, Cagra.0084s0077, Cagra.0096s0065, Cagra.0228s0058, Cagra.0407s0004, Cagra.0534s0011, Cagra.0562s0028, Cagra.0736s0003, Cagra.0799s0041, Cagra.0807s0019, Cagra.0824s0113, Cagra.0888s0025, Cagra.0917s0050, Cagra.10348s0007, Cagra.1211s0018, Cagra.1226s0016, Cagra.12696s0002, Cagra.15036s0059, Cagra.1504s0013, Cagra.1595s0015, Cagra.1629s0080, Cagra.1642s0086, Cagra.1714s0012, Cagra.1777s0025, Cagra.1945s0005,
Cagra.1981s0023, Cagra.2026s0013, Cagra.2197s0034, Cagra.2374s0039, Cagra.2519s0056, Cagra.2991s0042, Cagra.3025s0005, Cagra.3373s0038, Cagra.3528s0012, Cagra.4031s0052, Cagra.4290s0005, Cagra.4395s0208, Cagra.4553s0001, Cagra.4694s0008, Cagra.5163s0002, Cagra.6122s0001, Cagra.6160s0034, Cagra.8477s0009, Cagra.8477s0010, Cagra.9457s0003, Cagra.9490s0010

Regulon: Cagra.0917s0052 targets
